L-threonine biosynthesis in Ammonifex thiophilus

Class: Amino-acid biosynthesis. Proteins placed by automatic annotation (unreviewed entries).

Sub-pathway: L-threonine from L-aspartate
Step 1 of 5: aspartate kinase (EC 2.7.2.4). Genes: DXX99_05045 (A0A3D8P5T2)
  L-aspartate + ATP = 4-phospho-L-aspartate + ADP [RHEA:23776]
Step 2 of 5: aspartate-semialdehyde dehydrogenase (EC 1.2.1.11). Genes: asd (DXX99_02225, A0A3D8P8B9)
  L-aspartate 4-semialdehyde + phosphate + NADP(+) = 4-phospho-L-aspartate + NADPH + H(+) [RHEA:24284]
Step 3 of 5: homoserine dehydrogenase (EC 1.1.1.3). Genes: DXX99_05055 (A0A3D8P437)
  L-homoserine + NADP(+) = L-aspartate 4-semialdehyde + NADPH + H(+) [RHEA:15761]
Step 4 of 5: homoserine kinase (EC 2.7.1.39). Genes: thrB (DXX99_05050, A0A3D8P6M2)
  L-homoserine + ATP = O-phospho-L-homoserine + ADP + H(+) [RHEA:13985]
